Galactose metabolism in Mycobacterium mucogenicum CSUR P2099
Subsystem of EMBL GEMs Mycobacterium mucogenicum CSUR P2099, a genome-scale metabolic model of Mycobacterium mucogenicum CSUR P2099. It holds 3 reactions.
The model file names no subsystems; reactions are grouped by the subsystem or pathway that their identifiers have in BiGG, VMH, KEGG or MetaCyc, so a group may be only a fragment of its pathway.

- Alpha-D-Galactose 1-phosphate + H+ + UTP <=> Diphosphate + UDPgalactose in the cytosol. Galactose 1 phosphate uridylyltransferase (EC 2.7.7.64), no gene assigned.
- H2O + Tryptophanyl-beta-D-glucuronide => D-Glucuronate + H+ + L-Tryptophan in the cytosol. Beta-glucuronidase (tryptophanyl), no gene assigned.
- L-Tryptophan + UDP-D-glucuronate <=> UDP + Tryptophanyl-beta-D-glucuronide in the cytosol. Glucuronosyltransferase (tryptophanyl), no gene assigned.